One subsystem of EMBL GEMs Bifidobacterium crudilactis LMG 23609, a genome-scale metabolic model of Bifidobacterium crudilactis LMG 23609: 21 reactions and 15 genes.
The model file names no subsystems; reactions are grouped by the subsystem or pathway that their identifiers have in BiGG, VMH, KEGG or MetaCyc, so a group may be only a fragment of its pathway.

1. Acetaldehyde reversible transport
   Acetaldehyde [extracellular space] ⇌ Acetaldehyde [cytosol]
   Genes: none (spontaneous)

2. L arganine reversible transport via proton symport
   L-Arginine [extracellular space] + H+ [extracellular space] → L-Arginine [cytosol] + H+ [cytosol]
   Genes: WP_034250783.1

3. Benzoate transport (diffusion)
   Benzoate [extracellular space] ⇌ Benzoate [cytosol]
   Genes: none (spontaneous)

4. CO2 transporter via diffusion
   CO2 [extracellular space] ⇌ CO2 [cytosol]
   Genes: none (spontaneous)

5. Deoxyribose transport via ABC system
   ATP [cytosol] + H2O [cytosol] + Deoxyribose [extracellular space] → ADP [cytosol] + H+ [cytosol] + Phosphate [cytosol] + Deoxyribose [cytosol]
   Genes: WP_034252283.1 and WP_034252284.1 and WP_034252285.1 and WP_034252287.1

6. Glycerol transport via channel
   Glycerol [cytosol] ⇌ Glycerol [extracellular space]
   Genes: WP_034250825.1

7. Guanine reversible transport via proton symport
   Guanine [extracellular space] + H+ [extracellular space] → Guanine [cytosol] + H+ [cytosol]
   Genes: WP_034253157.1

8. H2O transport via diffusion
   H2O [extracellular space] ⇌ H2O [cytosol]
   Genes: WP_084674576.1 (can also be spontaneous)

9. H2St
   Hydrogen sulfide [extracellular space] ⇌ Hydrogen sulfide [cytosol]
   Genes: none (spontaneous)

10. Hypoxanthine reversible transport via proton symport
   H+ [extracellular space] + Hypoxanthine [extracellular space] → H+ [cytosol] + Hypoxanthine [cytosol]
   Genes: WP_034253157.1

11. Hypoxanthine transport
   Hypoxanthine [extracellular space] ⇌ Hypoxanthine [cytosol]

12. Potassium reversible transport  via proton symport
   H+ [extracellular space] + Potassium [extracellular space] → H+ [cytosol] + Potassium [cytosol]
   Genes: WP_084674751.1

13. Lactose transport via proton symport
   H+ [extracellular space] + Lactose [extracellular space] ⇌ H+ [cytosol] + Lactose [cytosol]

14. Melibiose transport in via symport
   H+ [extracellular space] + Melibiose [extracellular space] → H+ [cytosol] + Melibiose [cytosol]
   Genes: ACFWT0_RS06650 [WP_034254626_1]

15. Sodium proton antiporter  HNA is 11
   Sodium [cytosol] + H+ [extracellular space] → H+ [cytosol] + Sodium [extracellular space]
   Genes: WP_034250693.1 or WP_051867097.1

16. Sodium proton antiporter (H:NA is 1.5)
   2 Sodium [cytosol] + 3 H+ [extracellular space] → 3 H+ [cytosol] + 2 Sodium [extracellular space]
   Genes: WP_034250693.1

17. Ammonia reversible transport
   Ammonium [extracellular space] ⇌ Ammonium [cytosol]
   Genes: WP_034250803.1 (can also be spontaneous)

18. O2 transport  diffusion
   O2 [extracellular space] ⇌ O2 [cytosol]
   Genes: none (spontaneous)

19. L proline reversible transport via proton symport
   H+ [extracellular space] + L-Proline [extracellular space] ⇌ H+ [cytosol] + L-Proline [cytosol]
   Genes: WP_084674504.1 or WP_084674506.1

20. L sorbose reversible transport
   L Sorbose [extracellular space] ⇌ L Sorbose [cytosol]

21. Succinate transport via proton symport
   H+ [extracellular space] + Succinate [extracellular space] ⇌ H+ [cytosol] + Succinate [cytosol]

Genes: WP_034250783.1, WP_034252283.1, WP_034252284.1, WP_034252285.1, WP_034252287.1, WP_034250825.1, WP_034253157.1, WP_084674576.1, WP_084674751.1, ACFWT0_RS06650, WP_034250693.1, WP_051867097.1, WP_034250803.1, WP_084674504.1, WP_084674506.1

Subsystem: Transport, extracellular